Siroheme biosynthesis in Pandoraea captiosa

Class: Porphyrin-containing compound metabolism. Proteins placed by automatic annotation (unreviewed entries).

Other members. Genes: PCA31118_03246 (A0A5E5A778), sumT_1 (PCA31118_03982, A0A5E5AG29), PCA31118_04026 (A0A5E5AHF3)
